Organism: Corticimicrobacter populi. Proteins placed by automatic annotation (unreviewed entries).

Sub-pathway: N-formimidoyl-L-glutamate from L-histidine
Step 2 of 3: urocanate hydratase (EC 4.2.1.49). Genes: hutU (DD235_09235, A0A2V1K0H3)
  4-imidazolone-5-propanoate = trans-urocanate + H2O [RHEA:13101]
Step 3 of 3: imidazolonepropionase (EC 3.5.2.7). Genes: hutI (DD235_09245, A0A2V1JZH4)
  4-imidazolone-5-propanoate + H2O = N-formimidoyl-L-glutamate [RHEA:23660]

Sub-pathway: L-glutamate from N-formimidoyl-L-glutamate (hydrolase route)
Step 1 of 1: formimidoylglutamase (EC 3.5.3.8). Genes: hutG (DD235_09240, A0A2V1K1R1)
  N-formimidoyl-L-glutamate + H2O = formamide + L-glutamate [RHEA:22492]

Pathway: L-histidine degradation into L-glutamate (amino-acid degradation) in Corticimicrobacter populi.
